A KEGG organism pathway
Organism: Chryseoglobus sp. 28M-23 (Prokaryotes > Bacteria > Actinomycetota > Microcella)
Genes are placed on KEGG's reference pathway by orthology. The organism may not use every step.
Only part of this genome's gene assignments is listed here.

Reactions
- Benzamide => Benzoate. Benzamide + H2O <=> Benzoate + Ammonia (R05590, EC 3.5.1.4). Catalysed by amidase: IE160_04345.

The pathway described above: Aminobenzoate degradation - Chryseoglobus sp. 28M-23
KEGG pathway chre00627
Class: Metabolism > Xenobiotics biodegradation and metabolism
